Pathway: Tryptophan metabolism - Fusobacterium watanabei
KEGG pathway fwt00380
Organism: Fusobacterium watanabei (Prokaryotes > Bacteria > Fusobacteriota > Fusobacterium)
Genes are placed on KEGG's reference pathway by orthology. The organism may not use every step.
Only part of this genome's gene assignments is listed here.
Class: Metabolism > Amino acid metabolism

## Reactions
Indole-3-acetaldehyde => Indole-3-acetate. Indole-3-acetaldehyde + NAD+ + H2O <=> Indole-3-acetate + NADH + H+ (R02678, EC 1.2.1.3). Catalysed by aldehyde dehydrogenase (NAD+): adhE (CCUG74246_09065).
Acetoacetyl-CoA => Acetyl-CoA. 2 Acetyl-CoA <=> CoA + Acetoacetyl-CoA (R00238, EC 2.3.1.9). Catalysed by acetyl-CoA C-acetyltransferase: paaJ (CCUG74246_08870).
5-Hydroxyindoleacetaldehyde => 5-Hydroxyindoleacetate. 5-Hydroxyindoleacetaldehyde + NAD+ + H2O <=> 5-Hydroxyindoleacetate + H+ + NADH (R04903, EC 1.2.1.3). Catalysed by aldehyde dehydrogenase (NAD+): adhE.
